Flagellar assembly - Listeria marthii
KEGG pathway lmar02040
Organism: Listeria marthii (Prokaryotes > Bacteria > Bacilli > Listeria)
Projected from a reference pathway through KEGG orthologs, so not all of it need apply to this organism.
Class: Cellular Processes > Cell motility

Genes:
  fliE (LAX80_003240): flagellar hook-basal body complex protein FliE [K02408]
  fliF (LAX80_003245): flagellar M-ring protein FliF [K02409]
  fliG (LAX80_003250): flagellar motor switch protein FliG [K02410]
  LAX80_003255: flagellar assembly protein FliH [K02411]
  fliI (LAX80_003260): flagellar protein export ATPase FliI [K02412; EC 7.4.2.8]
  fliM (LAX80_003175): flagellar motor switch protein FliM [K02416]
  LAX80_003145: flagellar motor switch protein FliN [K02417]
  LAX80_003170: flagellar motor switch protein FliN [K02417]
  LAX80_003180: flagellar motor switch protein [K02417]
  LAX80_003060: flagellar type III secretion system pore protein FliP [K02419]
  fliQ (LAX80_003065): flagellar type III secretion system protein FliQ [K02420]
  fliR (LAX80_003070): flagellar type III secretion system protein FliR [K02421]
  LAX80_003080: flagellar biosynthesis protein FlhA [K02400]
  flhB (LAX80_003075): flagellar type III secretion system protein FlhB [K02401]
  flgB (LAX80_003230): flagellar basal body rod protein FlgB [K02387]
  flgC (LAX80_003235): flagellar basal body rod protein FlgC [K02388]
  flgD (LAX80_003160): flagellar hook assembly protein FlgD [K02389]
  flgE (LAX80_003165): flagellar hook protein FlgE [K02390]
  flgG (LAX80_003090): flagellar basal-body rod protein FlgG [K02392]
  flgK (LAX80_003205): flagellar hook-associated protein FlgK [K02396]
  LAX80_003210: flagellar hook-associated protein 3 [K02397]
  LAX80_003130: FliC/FljB family flagellin [K02406]
  LAX80_003215: flagellar hook-associated protein 2 [K02407]
  LAX80_003220: flagellar protein FliS [K02422]
  motA (LAX80_003105): flagellar motor stator protein MotA [K02556]
  LAX80_003110: OmpA family protein [K02557]
  rpoD (LAX80_006930): RNA polymerase sigma factor RpoD [K03086]
  LAX80_011880: RNA polymerase factor sigma-54 [K03092]
